MapMan bin: Solute transport > carrier-mediated transport > APC superfamily > NCS-2 family
Species: Glycine max
Database: MapMan bin assignment (PLAZA 5.0)
Identifier: 24.2.3.3
Parent bin: Solute transport > carrier-mediated transport > APC superfamily
Child terms with annotated genes: Solute transport > carrier-mediated transport > APC superfamily > NCS-2 family > purine transporter (AZG) (6); Solute transport > carrier-mediated transport > APC superfamily > NCS-2 family > solute transporter (NAT) (32)

Solute transport > carrier-mediated transport > APC superfamily > NCS-2 family > purine transporter (AZG) (6):
LOC100788148, LOC100778491, LOC100819932, LOC100786625, LOC100787924, LOC100808299

Solute transport > carrier-mediated transport > APC superfamily > NCS-2 family > solute transporter (NAT) (32):
- LOC100819227 (nucleobase-ascorbate transporter 11)
- LOC100796335 (nucleobase-ascorbate transporter 11)
- LOC100781885 (putative nucleobase-ascorbate transporter 9)
- LOC100812585 (nucleobase-ascorbate transporter 6)
- LOC100820526 (nucleobase-ascorbate transporter 2)
- LOC100795365 (nucleobase-ascorbate transporter 2)
- Glyma.10G256267
- LOC100820533 (nucleobase-ascorbate transporter 4)
- LOC100814601 (nucleobase-ascorbate transporter 7)
- LOC100817465 (nucleobase-ascorbate transporter 1)
- LOC100791553 (nucleobase-ascorbate transporter 6)
- LOC100812256 (nucleobase-ascorbate transporter 2)
- LOC100798162 (nucleobase-ascorbate transporter 12)
- LOC100776272 (nucleobase-ascorbate transporter 6)
- LOC100801589 (nucleobase-ascorbate transporter 1)
- Glyma.17G234152
- LOC100775664 (nucleobase-ascorbate transporter 1)
- Glyma.08G279101
- LOC100799537 (nucleobase-ascorbate transporter 12)
- LOC100801755 (putative nucleobase-ascorbate transporter 10)
- LOC100777184 (nucleobase-ascorbate transporter 3)
- LOC102665040 (nucleobase-ascorbate transporter 11)
- LOC100780271 (nucleobase-ascorbate transporter 1)
- LOC100786443 (nucleobase-ascorbate transporter 7)
- LOC100780211 (nucleobase-ascorbate transporter 12)
- LOC100800316 (putative nucleobase-ascorbate transporter 10)
- LOC100819258 (nucleobase-ascorbate transporter 6)
- LOC100815258 (nucleobase-ascorbate transporter 3)
- Glyma.17G234102
- LOC100793041 (nucleobase-ascorbate transporter 12)
- LOC100804903 (nucleobase-ascorbate transporter 6)
- LOC100785624 (nucleobase-ascorbate transporter 6)
